Organism: Ascoidea rubescens DSM 1968. Proteins placed by automatic annotation (unreviewed entries).

Sub-pathway: malonyl-CoA from acetyl-CoA
Step 1 of 1: biotin carboxylase (EC 6.3.4.14); acetyl-CoA carboxylase (EC 6.4.1.2). Genes: ASCRUDRAFT_7171 (A0A1D2VLZ0)
  N(6)-biotinyl-L-lysyl-[protein] + hydrogencarbonate + ATP = N(6)-carboxybiotinyl-L-lysyl-[protein] + ADP + phosphate + H(+) [RHEA:13501]
  hydrogencarbonate + acetyl-CoA + ATP = malonyl-CoA + ADP + phosphate + H(+) [RHEA:11308]

Pathway: malonyl-CoA biosynthesis (lipid metabolism) in Ascoidea rubescens DSM 1968.
